Organism: Capsicum annuum
Source: MapMan bin assignment (PLAZA 5.0)

Genes assigned to this bin (1):
- CAN.G1147.5

MapMan bin: RNA biosynthesis > RNA polymerase II-dependent transcription > transcription termination > R-loop removal > plastidial DNA:RNA hybrid helicase (RHON1)
Identifier: 15.3.6.2.4
Parent bin: RNA biosynthesis > RNA polymerase II-dependent transcription > transcription termination > R-loop removal
